Organism: Triticum dicoccoides
Source: MapMan bin assignment (PLAZA 5.0)

Genes assigned to this bin (2):
- TRIDC3AG046200
- LOC119277210 (protein ULTRAPETALA 1-like)

MapMan bin: RNA biosynthesis > transcriptional regulation > transcription factor (ULT)
Identifier: 15.5.42
Parent bin: RNA biosynthesis > transcriptional regulation
